One subsystem of Gut microbiome atlas model msp_0830, a genome-scale metabolic model of unclassified Rhodospirillaceae (metagenomic species pangenome msp_0830): 4 reactions.
The model file names no subsystems; reactions are grouped by the subsystem or pathway that their identifiers have in BiGG, VMH, KEGG or MetaCyc, so a group may be only a fragment of its pathway.

- CoA + 2-Methylacetoacetyl-CoA => Acetyl-CoA + Propionyl-CoA in the cytosol. Propanoyl-CoA:acetyl-CoA C-acyltransferase (EC 2.3.1.16), no gene assigned.
- 3-Hydroxyisovaleryl-CoA => H2O + Dimethylacryloyl-CoA in the cytosol. 3-Hydroxyisopentyl-CoA hydro-lyase (EC 4.2.1.17), no gene assigned.
- 2-methyl-3-hydroxy-butyryl-CoA <=> H2O + Tiglyl-CoA in the cytosol. (2S,3S)-3-Hydroxy-2-methylbutanoyl-CoA hydro-liase (EC 4.2.1.17), no gene assigned.
- H2O + Methacrylyl-CoA <=> (S)-3-Hydroxyisobutyryl-CoA in the cytosol. (S)-3-Hydroxyisobutyryl-CoA hydro-lyase (EC 4.2.1.17), no gene assigned.

Subsystem: Valine, leucine and isoleucine degradation